One subsystem of Gut microbiome atlas model msp_1216, a genome-scale metabolic model of unclassified Ruminococcaceae (metagenomic species pangenome msp_1216): 15 reactions.
The model file names no subsystems; reactions are grouped by the subsystem or pathway that their identifiers have in BiGG, VMH, KEGG or MetaCyc, so a group may be only a fragment of its pathway.

reaction | equation | compartment | EC | gene rule | PMID
UTP:alpha-D-glucose-1-phosphate uridylyltransferase | UTP + Glucose-1-phosphate <=> PPi + UDP-glucose | cytosol | 2.7.7.9 | - | -
D-xylose:NADP+ 1-oxidoreductase | NADP + Xylose <=> NADPH + H+ + D-Xylonolactone | cytosol | 1.1.1.179 | - | -
ATP:D-ribulose 5-phosphotransferase | ATP + D-Ribulose => ADP + D-Ribulose5-phosphate | cytosol | 2.7.1.16, 2.7.1.47 | - | -
D-Altronate hydro-lyase | D-Altronate => H2O + 2-keto-3-deoxygluconate | cytosol | 4.2.1.7 | - | -
ATP:D-xylulose 5-phosphotransferase | ATP + D-Lyxulose => ADP + D-Xylulose5-phosphate | cytosol | 2.7.1.17 | - | -
L-ribulose-5-phosphate 4-epimerase | L-ribulose-5-phosphate <=> D-Xylulose5-phosphate | cytosol | 5.1.3.4 | - | -
L-Arabinose ketol-isomerase | L-Arabinose <=> L-Ribulose | cytosol | 5.3.1.4 | - | -
ATP:L-ribulose 5-phosphotransferase | ATP + L-Ribulose => ADP + L-ribulose-5-phosphate | cytosol | 2.7.1.16 | - | -
ATP:L-rhamnulose 1-phosphotransferase | ATP + L-Lyxulose <=> ADP + L-Xylulose 1-phosphate | cytosol | 2.7.1.5 | - | -
D-Altronate:NAD+ 3-oxidoreductase | NAD + D-Altronate <=> NADH + H+ + D-Tagaturonate | cytosol | 1.1.1.58 | - | -
D-Galacturonate ketol-isomerase | D-Galacturonate <=> D-Tagaturonate | cytosol | 5.3.1.12 | - | -
D-mannonate hydro-lyase | D-Mannonate => H2O + 2-keto-3-deoxygluconate | cytosol | 4.2.1.8 | - | -
rxn05122 | H2O + Digalacturonate => 2 D-Galacturonate | cytosol | 3.2.1.67 | - | -
beta-D-Glucuronoside glucuronosohydrolase | H2O + Glucuronide => Alcohol + Glucuronate | cytosol | 3.2.1.31 | - | -
D-Glucuronate ketol-isomerase | Glucuronate <=> D-Fructuronate | cytosol | 5.3.1.12 | - | -

Subsystem: Pentose and glucuronate interconversions